Tetrahydrofolate interconversion in Indibacter alkaliphilus LW1

Class: One-carbon metabolism. Proteins placed by automatic annotation (unreviewed entries).

Member: glycine hydroxymethyltransferase (EC 2.1.2.1). Genes: glyA (A33Q_2305, S2DHD9)
  (6R)-5,10-methylene-5,6,7,8-tetrahydrofolate + glycine + H2O = (6S)-5,6,7,8-tetrahydrofolate + L-serine [RHEA:15481]
Member: methylenetetrahydrofolate reductase (NADH) (EC 1.5.1.54); methylenetetrahydrofolate reductase [NAD(P)H] (EC 1.5.1.20). Genes: A33Q_2915 (S2E0J8)
  (6S)-5-methyl-5,6,7,8-tetrahydrofolate + NAD(+) = (6R)-5,10-methylene-5,6,7,8-tetrahydrofolate + NADH + H(+) [RHEA:19821]
Member: methylenetetrahydrofolate dehydrogenase (NADP(+)) (EC 1.5.1.5); methenyltetrahydrofolate cyclohydrolase (EC 3.5.4.9). Genes: folD (A33Q_3185, S2E159)
  (6R)-5,10-methylene-5,6,7,8-tetrahydrofolate + NADP(+) = (6R)-5,10-methenyltetrahydrofolate + NADPH [RHEA:22812]
  (6R)-5,10-methenyltetrahydrofolate + H2O = (6R)-10-formyltetrahydrofolate + H(+) [RHEA:23700]
